L-tryptophan biosynthesis in Caulobacter radicis

Class: Amino-acid biosynthesis. Proteins placed by automatic annotation (unreviewed entries).

Sub-pathway: L-tryptophan from chorismate
Step 1 of 5: anthranilate synthase (EC 4.1.3.27). Genes: trpE (DDF65_07245, A0A2T9JNM0)
  chorismate + L-glutamine = anthranilate + pyruvate + L-glutamate + H(+) [RHEA:21732]
Step 2 of 5: anthranilate phosphoribosyltransferase (EC 2.4.2.18). Genes: trpD (DDF65_07225, A0A2T9JNM5)
  N-(5-phospho-beta-D-ribosyl)anthranilate + diphosphate = 5-phospho-alpha-D-ribose 1-diphosphate + anthranilate [RHEA:11768]
Step 3 of 5: phosphoribosylanthranilate isomerase (EC 5.3.1.24). Genes: trpF (DDF65_18540, A0A2T9J3J6)
  N-(5-phospho-beta-D-ribosyl)anthranilate = 1-(2-carboxyphenylamino)-1-deoxy-D-ribulose 5-phosphate [RHEA:21540]
Step 4 of 5: indole-3-glycerol-phosphate synthase (EC 4.1.1.48). Genes: trpC (DDF65_07220, A0A2T9JNV3)
  1-(2-carboxyphenylamino)-1-deoxy-D-ribulose 5-phosphate + H(+) = (1S,2R)-1-C-(indol-3-yl)glycerol 3-phosphate + CO2 + H2O [RHEA:23476]
Step 5 of 5: tryptophan synthase (EC 4.2.1.20). Genes: trpA (DDF65_18530, A0A2T9J3K7), trpB (DDF65_18535, A0A2T9J3L7)
  (1S,2R)-1-C-(indol-3-yl)glycerol 3-phosphate + L-serine = D-glyceraldehyde 3-phosphate + L-tryptophan + H2O [RHEA:10532]
